EMBL GEMs Nocardiopsis xinjiangensis YIM 90004: Membrane Metabolism
Organism: Nocardiopsis xinjiangensis YIM 90004
9 reactions and 2 genes.
The model file names no subsystems; reactions are grouped by the subsystem or pathway that their identifiers have in BiGG, VMH, KEGG or MetaCyc, so a group may be only a fragment of its pathway.

1. FASm220
   3 H+ + (S)-Methylmalonyl-CoA + 2 NADPH + Arachidic acid => CO2 + CoA + H2O + 2 NADP+ + Methyl behenic acid  (cytosol)
   Genes: WP_017609638.1

2. FASm240
   3 H+ + (S)-Methylmalonyl-CoA + 2 NADPH + Methyl behenic acid => CO2 + CoA + H2O + 2 NADP+ + Dimethyl lignoceric acid  (cytosol)
   Genes: WP_017609638.1

3. FASm260
   3 H+ + (S)-Methylmalonyl-CoA + 2 NADPH + Dimethyl lignoceric acid => CO2 + CoA + H2O + 2 NADP+ + Tri-methyl hexacosanoate  (cytosol)
   Genes: WP_017609638.1

4. FASm280
   3 H+ + (S)-Methylmalonyl-CoA + 2 NADPH + Tri-methyl hexacosanoate => CO2 + CoA + H2O + 2 NADP+ + Tetra-methyl octacosanoate  (cytosol)
   Genes: WP_017609638.1

5. PDIMAS
   2 H+ + 2 Tetra-methyl octacosanoate + Phthiocerol A => 2 H2O + Phthiocerol dimycocerosate A (Mtb)  (cytosol)

6. PREPTHS
   14 H+ + 2 Malonyl-CoA + 2 (S)-Methylmalonyl-CoA + 10 NADPH + Eicosanoyl-ACP (n-C20:0) => 2 CO2 + 4 CoA + 5 H2O + 10 NADP+ + Phthiocerol precursor bound ACP  (cytosol)

7. PREPHACPH
   H2O + Phthiocerol precursor bound ACP => Acyl carrier protein + H+ + Phthiocerol precursor  (cytosol)
   Genes: WP_017607827.1

8. PHTHDLS
   H+ + Phthiocerol precursor => CO2 + Phthiodolone  (cytosol)

9. PHTHS
   S-Adenosyl-L-methionine + NADPH + Phthiodolone => S-Adenosyl-L-homocysteine + NADP+ + Phthiocerol A  (cytosol)